Isopentenyl diphosphate biosynthesis via DXP pathway in Frankia alni ACN14a

Class: Isoprenoid biosynthesis. Proteins placed by automatic annotation (unreviewed entries).

Sub-pathway: isopentenyl diphosphate from 1-deoxy-D-xylulose 5-phosphate
Step 1 of 6: 1-deoxy-D-xylulose-5-phosphate reductoisomerase (EC 1.1.1.267). Genes: dxr (FRAAL5774, Q0RDR0)
  2-C-methyl-D-erythritol 4-phosphate + NADP(+) = 1-deoxy-D-xylulose 5-phosphate + NADPH + H(+) [RHEA:13717]
Step 2 of 6: 2-C-methyl-D-erythritol 4-phosphate cytidylyltransferase (EC 2.7.7.60). Genes: ispD (FRAAL6524, Q0RBN7)
  2-C-methyl-D-erythritol 4-phosphate + CTP + H(+) = 4-CDP-2-C-methyl-D-erythritol + diphosphate [RHEA:13429]
Step 3 of 6: 4-(cytidine 5'-diphospho)-2-C-methyl-D-erythritol kinase (EC 2.7.1.148). Genes: ispE (FRAAL6276, Q0RCC7)
  4-CDP-2-C-methyl-D-erythritol + ATP = 4-CDP-2-C-methyl-D-erythritol 2-phosphate + ADP + H(+) [RHEA:18437]
Step 6 of 6: 4-hydroxy-3-methylbut-2-enyl diphosphate reductase (EC 1.17.7.4). Genes: ispH (FRAAL1433, Q0RQT2)
  isopentenyl diphosphate + 2 oxidized [2Fe-2S]-[ferredoxin] + H2O = (2E)-4-hydroxy-3-methylbut-2-enyl diphosphate + 2 reduced [2Fe-2S]-[ferredoxin] + 2 H(+) [RHEA:24488]
  dimethylallyl diphosphate + 2 oxidized [2Fe-2S]-[ferredoxin] + H2O = (2E)-4-hydroxy-3-methylbut-2-enyl diphosphate + 2 reduced [2Fe-2S]-[ferredoxin] + 2 H(+) [RHEA:24825]
Step 6 of 6: 4-hydroxy-3-methylbut-2-enyl diphosphate reductase (EC 1.17.7.4). Genes: ispH (FRAAL6150, Q0RCQ1)
  dimethylallyl diphosphate + 2 oxidized [2Fe-2S]-[ferredoxin] + H2O = (2E)-4-hydroxy-3-methylbut-2-enyl diphosphate + 2 reduced [2Fe-2S]-[ferredoxin] + 2 H(+) [RHEA:24825]
  isopentenyl diphosphate + 2 oxidized [2Fe-2S]-[ferredoxin] + H2O = (2E)-4-hydroxy-3-methylbut-2-enyl diphosphate + 2 reduced [2Fe-2S]-[ferredoxin] + 2 H(+) [RHEA:24488]
